# Cysteine and methionine metabolism - Megasphaera hexanoica
KEGG pathway mhw00270
Organism: Megasphaera hexanoica (Prokaryotes > Bacteria > other Bacillota > Megasphaera)
Derived from the reference map by orthology, which does not show that the pathway is active here.
Class: Metabolism > Amino acid metabolism

[Cysteine biosynthesis, serine => cysteine (module M00021, complete in this genome)]
1) L-Serine <=> O-Acetyl-L-serine. L-Serine + Acetyl-CoA <=> O-Acetyl-L-serine + CoA (R00586, EC 2.3.1.30). Catalysed by serine O-acetyltransferase: ACT01_10800.
2) O-Acetyl-L-serine + Hydrogen sulfide => L-Cysteine. O-Acetyl-L-serine + Hydrogen sulfide <=> L-Cysteine + Acetate (R00897, EC 2.5.1.47). Catalysed by cysteine synthase: ACT01_04015, ACT01_13395.

[Methionine biosynthesis, aspartate => homoserine => methionine (module M00017, partly present)]
1) L-Aspartate => 4-Phospho-L-aspartate. ATP + L-Aspartate <=> ADP + 4-Phospho-L-aspartate (R00480, EC 2.7.2.4). Catalysed by aspartate kinase: ACT01_10755.
2) 4-Phospho-L-aspartate => L-Aspartate 4-semialdehyde. L-Aspartate 4-semialdehyde + Orthophosphate + NADP+ <=> 4-Phospho-L-aspartate + NADPH + H+ (R02291, EC 1.2.1.11). Catalysed by aspartate-semialdehyde dehydrogenase: ACT01_07675.
3) L-Aspartate 4-semialdehyde <=> L-Homoserine. L-Homoserine + NAD+ <=> L-Aspartate 4-semialdehyde + NADH + H+ (R01773, EC 1.1.1.3). Catalysed by homoserine dehydrogenase: ACT01_01290. Alternatively: L-Homoserine + NADP+ <=> L-Aspartate 4-semialdehyde + NADPH + H+ (R01775, EC 1.1.1.3). Catalysed by homoserine dehydrogenase: ACT01_01290.
4) L-Homoserine <=> O-Succinyl-L-homoserine. Succinyl-CoA + L-Homoserine <=> CoA + O-Succinyl-L-homoserine (R01777, EC 2.3.1.46). Catalysed by homoserine O-succinyltransferase/O-acetyltransferase: ACT01_07450.
5) O-Succinyl-L-homoserine => L-Cystathionine. Reaction R03260. No gene is listed for this step.
6) From the product of step 3: L-Homoserine => O-Phospho-L-homoserine. ATP + L-Homoserine <=> ADP + O-Phospho-L-homoserine (R01771, EC 2.7.1.39). Catalysed by homoserine kinase: ACT01_01285.
7) O-Phospho-L-homoserine => L-Cystathionine. Reaction R13363. No gene is listed for this step.
8) L-Cystathionine => L-Homocysteine. L-Cystathionine + H2O <=> L-Homocysteine + Ammonia + Pyruvate (R01286, EC 4.4.1.13). Catalysed by cysteine-S-conjugate beta-lyase: ACT01_03680, ACT01_07740.
9) L-Homocysteine => L-Methionine. 5-Methyltetrahydrofolate + L-Homocysteine <=> Tetrahydrofolate + L-Methionine (R00946, EC 2.1.1.13). Catalysed by 5-methyltetrahydrofolate--homocysteine methyltransferase: ACT01_08435.

[Methionine degradation (module M00035, partly present)]
1) L-Methionine => S-Adenosyl-L-methionine. Orthophosphate + Diphosphate + S-Adenosyl-L-methionine <=> ATP + L-Methionine + H2O (R00177, EC 2.5.1.6). Catalysed by S-adenosylmethionine synthetase: ACT01_09145.
2) S-Adenosyl-L-methionine => S-Adenosyl-L-homocysteine. S-Adenosyl-L-methionine + DNA cytosine <=> S-Adenosyl-L-homocysteine + 5-Methylcytosine in DNA (R04858, EC 2.1.1.37). Catalysed by DNA (cytosine-5)-methyltransferase 1: ACT01_10540, ACT01_08215.
3) S-Adenosyl-L-homocysteine => L-Homocysteine. S-Adenosyl-L-homocysteine + H2O <=> Adenosine + L-Homocysteine (R00192, EC 3.13.2.1). Catalysed by adenosylhomocysteinase: ACT01_07895.
4) L-Serine + L-Homocysteine => L-Cystathionine. Reaction R01290. No gene is listed for this step.

[Further reactions]
S-Adenosyl-L-methionine => S-Adenosylmethioninamine. S-Adenosyl-L-methionine + H+ <=> S-Adenosylmethioninamine + CO2 (R00178, EC 4.1.1.50). Catalysed by S-adenosylmethionine decarboxylase: ACT01_00560.
S-Adenosylmethioninamine => 5'-Methylthioadenosine. S-Adenosylmethioninamine + Putrescine <=> 5'-Methylthioadenosine + Spermidine (R01920, EC 2.5.1.16). Catalysed by spermidine synthase: ACT01_06170.
5'-Methylthioadenosine => S-Methyl-5-thio-D-ribose 1-phosphate. 5'-Methylthioadenosine + Orthophosphate <=> Adenine + S-Methyl-5-thio-D-ribose 1-phosphate (R01402, EC 2.4.2.28). Catalysed by purine-nucleoside/S-methyl-5'-thioadenosine phosphorylase / adenosine deaminase: ACT01_00950.
S-Methyl-5-thio-D-ribose 1-phosphate <=> S-Methyl-5-thio-D-ribulose 1-phosphate (R04420, EC 5.3.1.23). Catalysed by methylthioribose-1-phosphate isomerase: ACT01_07890.
4-Methylthio-2-oxobutanoic acid => L-Methionine. 4-Methylthio-2-oxobutanoic acid + L-Glutamate <=> L-Methionine + 2-Oxoglutarate (R07396, EC 2.6.1.57). Catalysed by aromatic-amino-acid transaminase: ACT01_13740, ACT01_12050, ACT01_12710.
L-Methionine => Methanethiol. L-Methionine + H2O <=> Methanethiol + Ammonia + 2-Oxobutanoate (R00654, EC 4.4.1.11). Catalysed by methionine-gamma-lyase: ACT01_09655, ACT01_12575, ACT01_12995, ACT01_13005.
Methanethiol => L-Methionine. O-Acetyl-L-homoserine + Methanethiol <=> L-Methionine + Acetate (R00651, EC 2.5.1.49). Catalysed by O-acetylhomoserine (thiol)-lyase: ACT01_03830.
5'-Methylthioadenosine => 5'-S-Methyl-5'-thioinosine. 5'-Methylthioadenosine + H2O <=> 5'-S-Methyl-5'-thioinosine + Ammonia (R09660, EC 3.5.4.31). Catalysed by 5-methylthioadenosine/S-adenosylhomocysteine deaminase: ACT01_07900.
5'-S-Methyl-5'-thioinosine => S-Methyl-5-thio-D-ribose 1-phosphate. 5'-S-Methyl-5'-thioinosine + Orthophosphate <=> Hypoxanthine + S-Methyl-5-thio-D-ribose 1-phosphate (R09668, EC 2.4.2.44). Catalysed by 5'-methylthioinosine phosphorylase: ACT01_07885.
S-Inosyl-L-homocysteine => S-Adenosyl-L-homocysteine. S-Adenosyl-L-homocysteine + H2O <=> S-Inosyl-L-homocysteine + Ammonia (R00193, EC 3.5.4.28). Catalysed by 5-methylthioadenosine/S-adenosylhomocysteine deaminase: ACT01_07900.
L-Homoserine => O-Acetyl-L-homoserine. Acetyl-CoA + L-Homoserine <=> CoA + O-Acetyl-L-homoserine (R01776, EC 2.3.1.31). Catalysed by homoserine O-succinyltransferase/O-acetyltransferase: ACT01_07450.
O-Acetyl-L-homoserine => L-Homocysteine. O-Acetyl-L-homoserine + Hydrogen sulfide <=> L-Homocysteine + Acetate (R01287, EC 2.5.1.49). Catalysed by O-acetylhomoserine (thiol)-lyase: ACT01_03830.
O-Acetyl-L-homoserine => L-Homocysteine. O-Acetyl-L-homoserine + Thiosulfate + Thioredoxin + H+ <=> L-Homocysteine + Sulfite + Thioredoxin disulfide + Acetate (R02026). Catalysed by O-acetylhomoserine (thiol)-lyase: ACT01_03830.
L-Cysteine <=> Pyruvate. L-Cysteine + H2O <=> Hydrogen sulfide + Pyruvate + Ammonia (R00782, EC 4.4.1.13). Catalysed by cysteine-S-conjugate beta-lyase: ACT01_03680, ACT01_07740.
3-Sulfino-L-alanine => 3-Sulfinylpyruvate. 3-Sulfino-L-alanine + 2-Oxoglutarate <=> 3-Sulfinylpyruvate + L-Glutamate (R02619, EC 2.6.1.1). Catalysed by aspartate aminotransferase: ACT01_03340, ACT01_02535, ACT01_10870.
Mercaptopyruvate => 3-Mercaptolactate. 3-Mercaptolactate + NAD+ <=> Mercaptopyruvate + NADH + H+ (R03104, EC 1.1.1.27). Catalysed by L-lactate dehydrogenase: ACT01_00410.
L-Cysteine <=> Mercaptopyruvate. L-Cysteine + 2-Oxoglutarate <=> Mercaptopyruvate + Glutamate (R00896, EC 2.6.1.1). Catalysed by aspartate aminotransferase: ACT01_03340, ACT01_02535, ACT01_10870.
L-Cysteate <=> 3-Sulfopyruvate. L-Cysteate + 2-Oxoglutarate <=> 3-Sulfopyruvate + L-Glutamate (R02433, EC 2.6.1.1). Catalysed by aspartate aminotransferase: ACT01_03340, ACT01_02535, ACT01_10870.
L-Cystine => Thiocysteine. L-Cystine + H2O <=> Pyruvate + Ammonia + Thiocysteine (R02408, EC 4.4.1.13). Catalysed by cysteine-S-conjugate beta-lyase: ACT01_03680, ACT01_07740.
L-Serine => Dehydroalanine. L-Serine <=> Dehydroalanine + H2O (R00590, EC 4.3.1.17). Catalysed by L-serine dehydratase: ACT01_00965, ACT01_00970.
O-Phospho-L-serine <=> 3-Phosphonooxypyruvate. O-Phospho-L-serine + 2-Oxoglutarate <=> 3-Phosphonooxypyruvate + L-Glutamate (R04173, EC 2.6.1.52). Catalysed by phosphoserine aminotransferase: ACT01_01580.
3-Phosphonooxypyruvate <=> 3-Phospho-D-glycerate. 3-Phospho-D-glycerate + NAD+ <=> 3-Phosphonooxypyruvate + NADH + H+ (R01513, EC 1.1.1.95). Catalysed by D-3-phosphoglycerate dehydrogenase / 2-oxoglutarate reductase: ACT01_01575, ACT01_12230, ACT01_12645.
O-Phospho-L-serine => L-Cysteine. O-Phospho-L-serine + Hydrogen sulfide <=> L-Cysteine + Orthophosphate (R07274, EC 2.5.1.47). Catalysed by cysteine synthase: ACT01_04015, ACT01_13395.
L-Methionine S-oxide => L-Methionine. L-Methionine + Thioredoxin disulfide + H2O <=> L-Methionine S-oxide + Thioredoxin (R02025, EC 1.8.4.14). Catalysed by L-methionine (R)-S-oxide reductase: ACT01_03045.

[Modules complete in this genome]
Cysteine biosynthesis, serine => cysteine (M00021)
